Hydrogen sulfide biosynthesis in Salmonella enterica subsp. arizonae

Class: Sulfur metabolism. Proteins placed by automatic annotation (unreviewed entries).

Sub-pathway: sulfite from sulfate
Step 1 of 3: sulfate adenylyltransferase (EC 2.7.7.4). Genes: cysN_1 (NCTC7307_01144, A0A2X4T1H3), cysD (NCTC7307_01143, A0A2X4WCN5)
  sulfate + ATP + H(+) = adenosine 5'-phosphosulfate + diphosphate [RHEA:18133]
Step 2 of 3: adenylyl-sulfate kinase (EC 2.7.1.25). Genes: cysC (NCTC7307_01146, A0A2X4TMU1)
  adenosine 5'-phosphosulfate + ATP = 3'-phosphoadenylyl sulfate + ADP + H(+) [RHEA:24152]
Step 3 of 3: phosphoadenylyl-sulfate reductase (thioredoxin) (EC 1.8.4.8). Genes: cysH (NCTC7307_01138, A0A2X4W426)
  [thioredoxin]-disulfide + sulfite + adenosine 3',5'-bisphosphate + 2 H(+) = [thioredoxin]-dithiol + 3'-phosphoadenylyl sulfate [RHEA:11724]

Sub-pathway: hydrogen sulfide from sulfite (NADPH route)
Step 1 of 1: assimilatory sulfite reductase (NADPH) (EC 1.8.1.2). Genes: cysJ (NCTC7307_01136, A0A2X4T2H8), cysI (NCTC7307_01137, A0A2X4TIA7)
  hydrogen sulfide + 3 NADP(+) + 3 H2O = sulfite + 3 NADPH + 4 H(+) [RHEA:13801]
